Pathway: Streptomycin biosynthesis - Acetohalobium arabaticum
KEGG pathway aar00521
Organism: Acetohalobium arabaticum (Prokaryotes > Bacteria > Clostridia > Acetohalobium)
The steps and any description are KEGG's general ones. This genome's genes are matched to them by orthology.
Class: Metabolism > Biosynthesis of other secondary metabolites

Reactions
* D-Glucose 1-phosphate <=> D-Glucose 6-phosphate (R08639, EC 5.4.2.2). Catalysed by phosphoglucomutase: Acear_2143.
* 1D-myo-Inositol 3-phosphate => myo-Inositol. 1D-myo-Inositol 3-phosphate + H2O <=> myo-Inositol + Orthophosphate (R01187, EC 3.1.3.25). Catalysed by myo-inositol-1(or 4)-monophosphatase: Acear_1399.
* D-Glucose => D-Glucose 6-phosphate. ATP + D-Glucose <=> ADP + D-Glucose 6-phosphate (R00299, EC 2.7.1.2). Catalysed by glucokinase: Acear_0306.
